# Fscb
Organism: Mus musculus (translated from human by orthology)
Evidence: text mining, prediction, high-throughput screens or automatic expansion of pathway diagrams; not curated as such by hand
Identifier: E9QJV1

Text-mined or predicted regulation:
Transcription factors without a cited paper, each regulates transcription of Fscb: Cebpa, Ctcf, E2f1, Egr1, Esr1, Fos, Foxa1, Gata2, Hnf4a, Mitf, Prdm14, Runx1, Sox2, Stat1, Tal1, Tfap2c, Tp53 [PAZAR, DoRothEA confidence D]; Gata3 [HOCOMOCO, PAZAR, DoRothEA confidence C]